Organism: Dyella choica. Proteins placed by automatic annotation (unreviewed entries).

Member: dTDP-4-dehydrorhamnose 3,5-epimerase (EC 5.1.3.13). Genes: rfbC (EKH80_15595, A0A432M3S0), rfbC (EKH80_08565, A0A432M8L2)
  dTDP-4-dehydro-6-deoxy-alpha-D-glucose = dTDP-4-dehydro-beta-L-rhamnose [RHEA:16969]

Pathway: dTDP-L-rhamnose biosynthesis (carbohydrate biosynthesis) in Dyella choica.
